Organism: Marchantia polymorpha
Source: MapMan bin assignment (MapMan store resource 538)

Genes assigned to this bin (1):
- mapoly0105s0006

MapMan bin: Cell division > DNA replication > elongation > DNA polymerase epsilon complex > non-catalytic component Dpb4
Identifier: 13.1.3.3.3
Parent bin: Cell division > DNA replication > elongation > DNA polymerase epsilon complex
